DUMP biosynthesis in Hydrogenophaga aromaticivorans

Class: Pyrimidine metabolism. Proteins placed by automatic annotation (unreviewed entries).

Sub-pathway: dUMP from dCTP (dUTP route)
Step 1 of 2: dCTP deaminase (EC 3.5.4.13). Genes: dcd (F3K02_14645, A0A7Y8GY58)
  dCTP + H2O + H(+) = dUTP + NH4(+) [RHEA:22680]
Step 2 of 2: dUTP diphosphatase (EC 3.6.1.23). Genes: dut (F3K02_26275, A0A7Y8H1E6)
  dUTP + H2O = dUMP + diphosphate + H(+) [RHEA:10248]
